# IL-17 signaling pathway - Macaca nemestrina (pig-tailed macaque)
KEGG pathway mni04657
Organism: Macaca nemestrina (pig-tailed macaque) (Eukaryotes > Animals > Mammals > Primates)
Genes are placed on KEGG's reference pathway by orthology. The organism may not use every step.
Class: Organismal Systems > Immune system

## Interactions and regulation (reference wiring, genes placed by orthology)
- IL25 activates the complex of IL17RA + IL17RB.
- The complex of IL17RA + IL17RB activates TRADD and the complex of TRAF6 + TRAF3IP2.
- TRADD activates FADD.
- FADD activates CASP3/CASP8/105492342 [CASP3].
- The complex of TRAF6 + TRAF3IP2 indirectly activates NFKB1/RELA and FOS group (FOS, FOSB, JUN, JUND, FOSL1).
- FOS group induces expression of IL4, IL5, IL13, CCL17 and CCL11.
- NFKB1/RELA induces expression of IL4, IL5, IL13, CCL17 and CCL11.
- TRAF3IP2 activates IL17A and IL17RA.
- IL17A activates the complex of IL17RA + IL17RC.
- The complex of IL17RA + IL17RC indirectly activates MAPK1/MAPK3 and GSK3B.
- The complex of IL17RA + IL17RC binds TRAF3IP2.
- TRAF3IP2 activates the complex of TRAF5 + TRAF2.
- TRAF3IP2 activates TRAF6 by ubiquitination.
- TRAF6 activates the complex of MAP3K7 + TAB3 + TAB2 and CEBPB.
- TRAF6 indirectly activates MAPK14 group (MAPK14, MAPK13, MAPK11, MAPK12, MAPK10, MAPK9, MAPK8, MAPK1, MAPK3, MAPK4, MAPK6, MAPK7, MAPK15).
- The complex of MAP3K7 + TAB3 + TAB2 activates the complex of IKBKB + CHUK + 105471007 [IKBKG] by phosphorylation.
- The complex of IKBKB + CHUK + 105471007 [IKBKG] phosphorylates NFKBIA.
- MAPK14 group activates FOS group.
- FOS group induces expression of CXCL1 group (CXCL1, 105471157 [CXCL1_2_3], 105477292 [CXCL1_2_3], 105477387 [CXCL1_2_3]), CXCL8, CXCL10, CCL2, CCL7, CCL20, IL6, TNF, PTGS2, CSF3, CSF2, 105499844 [DEFB4]/112423340 [DEFB4], MUC5B/MUC5AC, 105497929 [S100A7], S100A8, S100A9, LCN2, MMP1, MMP3, MMP9 and MMP13.
- CEBPB induces expression of CXCL1 group, CXCL8, CXCL10, CCL2, CCL7, CCL20, IL6, TNF, PTGS2, CSF3, CSF2, 105499844 [DEFB4]/112423340 [DEFB4], MUC5B/MUC5AC, 105497929 [S100A7], S100A8, S100A9, LCN2, MMP1, MMP3, MMP9 and MMP13.
- The complex of TRAF5 + TRAF2 activates ELAVL1.
- The complex of TRAF5 + TRAF2 inhibits SRSF1.
- GSK3B inhibits CEBPB by phosphorylation.
- MAPK1/MAPK3 inhibits CEBPB by phosphorylation.
- TRAF3 inhibits the complex of IL17RA + IL17RC.
- The complex of TNFAIP3 + ANAPC5 inhibits TRAF6.
- The complex of TNFAIP3 + ANAPC5 binds the complex of IL17RA + IL17RC.
- TBK1 inhibits TRAF3IP2 by phosphorylation.
- NFKB1/RELA induces expression of CXCL1 group, CXCL8, CXCL10, CCL2, CCL7, CCL20, IL6, TNF, PTGS2, CSF3, CSF2, 105499844 [DEFB4]/112423340 [DEFB4], MUC5B/MUC5AC, 105497929 [S100A7], S100A8, S100A9, LCN2, MMP1, MMP3, MMP9 and MMP13.
- NFKB1/RELA dissociates from NFKBIA.
- IL17F activates the complex of IL17RA + IL17RC.
- TRAF4 inhibits TRAF3IP2.
- IKBKE activates TRAF3IP2 by phosphorylation.
- USP25 inhibits TRAF6 and the complex of TRAF5 + TRAF2.
- IL17C activates the complex of IL17RA + IL17RE.
- The complex of IL17RA + IL17RE activates the complex of TRAF6 + TRAF3IP2.
- The complex of TRAF6 + TRAF3IP2 indirectly activates NFKB1/RELA and FOS group.
- FOS group induces expression of IL1B and IFNG.
- NFKB1/RELA induces expression of IL1B and IFNG.
- IL17B activates IL17RB.
- IL17RB activates the complex of TRAF6 + TRAF3IP2.
- The complex of TRAF6 + TRAF3IP2 indirectly activates NFKB1/RELA and FOS group.

## Genes
- MMP1 (105493708): interstitial collagenase [K01388; EC 3.4.24.7]
- MMP3 (105493711): stromelysin-1 [K01394; EC 3.4.24.17]
- MMP9 (105496466): LOW QUALITY PROTEIN: matrix metalloproteinase-9 [K01403; EC 3.4.24.35]
- CASP3 (105466747): LOW QUALITY PROTEIN: caspase-3 [K02187; EC 3.4.22.56]
- 105492342: caspase-3-like isoform X1 [K02187; EC 3.4.22.56]
- FADD (105469733): FAS-associated death domain protein [K02373]
- NFKB1 (105486337): nuclear factor NF-kappa-B p105 subunit isoform X3 [K02580]
- GSK3B (105470323): glycogen synthase kinase-3 beta isoform X1 [K03083; EC 2.7.11.26]
- TNF (105497642): tumor necrosis factor isoform X2 [K03156]
- TRADD (105491441): tumor necrosis factor receptor type 1-associated DEATH domain protein isoform X2 [K03171]
- TRAF2 (105471953): TNF receptor-associated factor 2 isoform X1 [K03173; EC 2.3.2.27]
- TRAF3 (105467377): TNF receptor-associated factor 3 isoform X1 [K03174]
- TRAF6 (105471571): TNF receptor-associated factor 6 [K03175; EC 2.3.2.27]
- ANAPC5 (105495493): LOW QUALITY PROTEIN: anaphase-promoting complex subunit 5 [K03352]
- 105466741: LOW QUALITY PROTEIN: heat shock protein HSP 90-alpha-like [K04079]
- HSP90AA1 (105467389): heat shock protein HSP 90-alpha [K04079]
- HSP90AB1 (105489542): heat shock protein HSP 90-beta [K04079]
- MAPK1 (105480656): LOW QUALITY PROTEIN: mitogen-activated protein kinase 1 [K04371; EC 2.7.11.24]
- MAPK3 (105482882): mitogen-activated protein kinase 3 [K04371; EC 2.7.11.24]
- FOS (105495778): proto-oncogene c-Fos [K04379]
- CASP8 (105468105): caspase-8 isoform X1 [K04398; EC 3.4.22.61]
- TAB2 (105489001): TGF-beta-activated kinase 1 and MAP3K7-binding protein 2 isoform X1 [K04404]
- MAP3K7 (105496641): mitogen-activated protein kinase kinase kinase 7 isoform X1 [K04427; EC 2.7.11.25]
- MAPK10 (105479668): mitogen-activated protein kinase 10 isoform X1 [K04440; EC 2.7.11.24]
- MAPK9 (105484084): mitogen-activated protein kinase 9 [K04440; EC 2.7.11.24]
- MAPK8 (105486663): mitogen-activated protein kinase 8 isoform X1 [K04440; EC 2.7.11.24]
- MAPK14 (105474512): mitogen-activated protein kinase 14 isoform X1 [K04441; EC 2.7.11.24]
- MAPK13 (105474514): mitogen-activated protein kinase 13 isoform X1 [K04441; EC 2.7.11.24]
- MAPK11 (105489757): mitogen-activated protein kinase 11 [K04441; EC 2.7.11.24]
- MAPK12 (105489758): mitogen-activated protein kinase 12 isoform X1 [K04441; EC 2.7.11.24]
- JUN (105495146): transcription factor AP-1 [K04448]
- JUND (105487405): transcription factor jun-D [K04449]
- MAPK7 (105493340): mitogen-activated protein kinase 7 isoform X1 [K04464; EC 2.7.11.24]
- CHUK (105478402): inhibitor of nuclear factor kappa-B kinase subunit alpha isoform X1 [K04467; EC 2.7.11.10]
- FOSL1 (105469604): fos-like antigen 1 [K04502]
- IL1B (105471787): interleukin-1 beta [K04519]
- IFNG (105473416): interferon gamma isoform X1 [K04687]
- NFKBIA (105477978): NF-kappa-B inhibitor alpha [K04734]
- RELA (105469585): transcription factor p65 isoform X1 [K04735]
- IL17RA (105480764): interleukin 17 receptor A [K05164]
- IL17RB (105480577): interleukin 17 receptor B [K05165]
- IL17RC (105477678): interleukin 17 receptor C [K05166]
- IL17RE (105477676): interleukin 17 receptor E [K05168]
- IL6 (105475680): interleukin-6 isoform X1 [K05405]
- TBK1 (105473459): serine/threonine-protein kinase TBK1 [K05410; EC 2.7.11.10]
- CSF3 (105472231): granulocyte colony-stimulating factor isoform X2 [K05423]
- CSF2 (105467187): granulocyte-macrophage colony-stimulating factor [K05427]
- IL5 (105467174): interleukin-5 [K05428]
- IL4 (105467168): interleukin-4 isoform X1 [K05430]
- IL13 (105467171): interleukin 13 [K05435]
- IL17A (105490870): interleukin 17A [K05489]
- IL17B (105466888): interleukin 17B [K05490]
- IL17C (105488831): interleukin 17C [K05491]
- IL17D (105490302): interleukin 17D [K05492]
- IL25 (105499600): interleukin 17E [K05493]
- IL17F (105490867): interleukin 17F [K05494]
- 105471157: growth-regulated alpha protein-like [K05505]
- 105477292: uncharacterized protein LOC105477292 [K05505]
- CXCL1 (105477297): growth-regulated alpha protein [K05505]
- 105477387: C-X-C motif chemokine 3-like [K05505]
- CCL7 (105485161): C-C motif chemokine 7 [K05509]
- MAPK4 (105489409): mitogen-activated protein kinase 4 [K06855; EC 2.7.11.24]
- MAPK6 (105490220): mitogen-activated protein kinase 6 [K06855; EC 2.7.11.24]
- IKBKB (105476527): inhibitor of nuclear factor kappa-B kinase subunit beta isoform X1 [K07209; EC 2.7.11.10]
- 105471007: LOW QUALITY PROTEIN: NF-kappa-B essential modulator-like [K07210]
- IKBKE (105484842): inhibitor of nuclear factor kappa-B kinase subunit epsilon isoform X1 [K07211; EC 2.7.11.10]
- MMP13 (105493702): collagenase 3 [K07994; EC 3.4.24.-]
- FOSB (105478548): protein fosB isoform X1 [K09029]
- HSP90B1 (105497727): endoplasmin [K09487]
- TRAF4 (105476400): TNF receptor-associated factor 4 isoform X1 [K09848]
- TRAF5 (105493576): TNF receptor-associated factor 5 isoform X1 [K09849]
- CXCL8 (105477300): interleukin-8 precursor [K10030]
- CEBPB (105470688): CCAAT/enhancer binding protein (C/EBP), beta [K10048]
- USP25 (105483466): ubiquitin carboxyl-terminal hydrolase 25 isoform X1 [K11849; EC 3.4.19.12]
- TNFAIP3 (105465697): tumor necrosis factor alpha-induced protein 3 [K11859; EC 3.4.19.12]
- PTGS2 (105484600): prostaglandin G/H synthase 2 [K11987; EC 1.14.99.1]
- CXCL10 (105477263): C-X-C motif chemokine 10 precursor [K12671]
- TAB3 (105490353): TAK1-binding protein 3 [K12793]
- SRSF1 (105476805): serine/arginine-rich splicing factor 1 isoform X1 [K12890]
- ELAVL1 (105483871): ELAV-like protein 1 [K13088]
- MUC5B (105469835): mucin-5B [K13908]
- MUC5AC (105469836): mucin-5AC [K13908]
- CCL2 (105485162): C-C motif chemokine 2 precursor [K14624]
- CCL20 (105473970): C-C motif chemokine 20 [K14625]
- CCL11 (105485160): C-C motif chemokine 11 [K16597]
- MAPK15 (105488459): mitogen-activated protein kinase 15 isoform X1 [K19603; EC 2.7.11.24]
- CCL17 (105494026): C-C motif chemokine 17 [K21083]
- 105499844: beta-defensin 4A-like [K21100]
- 112423340: beta-defensin 4A-like [K21100]
- TRAF3IP2 (105492086): adapter protein CIKS isoform X1 [K21124]
- 105497929: protein S100-A7 isoform X1 [K21126]
- S100A8 (105497928): protein S100-A8 [K21127]
- S100A9 (105497926): protein S100-A9 [K21128]
- LCN2 (105463972): lipocalin 2 [K21129]
